Teichoic acid biosynthesis - Pantoea alhagi
KEGG pathway palh00552
Organism: Pantoea alhagi (Prokaryotes > Bacteria > Enterobacteria > Pantoea)
Derived from the reference map by orthology, which does not show that the pathway is active here.
Class: Metabolism > Glycan biosynthesis and metabolism

Teichoic acids (TAs) are a class of cell surface glycopolymers found in the cell wall of Gram-positive bacteria. They are anionic polymers consisting of glycerol phosphate (GroP) or ribitol phosphate (RboP) repeat units linked by phosphodiester bonds. There are two types of teichoic acids: wall teichoic acid (WTA), which is attached to peptidoglycan by a disaccharide linkage unit, and lipoteichoic acid (LTA), which is attached to the plasma membrane by the Glc-DAG anchor. The repat units of both WTA and LTA may further be modified by glycosyl residues and/or D-alanine esters, generating structural variations.

## Reactions
- di-trans,poly-cis-Undecaprenyl diphosphate => di-trans,poly-cis-Undecaprenyl phosphate. di-trans,poly-cis-Undecaprenyl diphosphate + H2O <=> di-trans,poly-cis-Undecaprenyl phosphate + Orthophosphate (R05627, EC 3.6.1.27). Catalysed by undecaprenyl-diphosphatase: B1H58_10445; undecaprenyl-diphosphatase: B1H58_00445.
- UDP-N-acetyl-D-glucosamine + di-trans,poly-cis-Undecaprenyl phosphate => N-Acetyl-alpha-D-glucosaminyl-diphospho-ditrans,octacis-undecaprenol. UDP-N-acetyl-D-glucosamine + di-trans,poly-cis-Undecaprenyl phosphate <=> N-Acetyl-alpha-D-glucosaminyl-diphospho-ditrans,octacis-undecaprenol + UMP (R12859, EC 2.7.8.33). Catalysed by UDP-GlcNAc:undecaprenyl-phosphate/decaprenyl-phosphate GlcNAc-1-phosphate transferase: B1H58_08515.
